# Cationic antimicrobial peptide (CAMP) resistance - Robbsia andropogonis
KEGG pathway rand01503
Organism: Robbsia andropogonis (Prokaryotes > Bacteria > Betaproteobacteria > Robbsia)
Projected from a reference pathway through KEGG orthologs, so not all of it need apply to this organism.
Only part of this genome's gene assignments is listed here.
Class: Human Diseases > Drug resistance: antimicrobial

[Interactions and regulation (reference wiring, genes placed by orthology)]
* lpxA activates KDO2-lipid A.

[Genes]
* lpxA (ACQUFY_07935): UDP-N-acetylglucosamine acyltransferase [K00677; EC 2.3.1.129]
* ACQUFY_04925: efflux RND transporter permease subunit [K18138]
